LPS lipid A biosynthesis in Actinacidiphila yanglinensis

Class: Bacterial outer membrane biogenesis. Proteins placed by automatic annotation (unreviewed entries).

Member: UDP-N-acetylglucosamine diphosphorylase (EC 2.7.7.23); glucosamine-1-phosphate N-acetyltransferase (EC 2.3.1.157). Genes: glmU (SAMN05216223_104498, A0A1H5ZJD2)
  N-acetyl-alpha-D-glucosamine 1-phosphate + UTP + H(+) = UDP-N-acetyl-alpha-D-glucosamine + diphosphate [RHEA:13509]
  alpha-D-glucosamine 1-phosphate + acetyl-CoA = N-acetyl-alpha-D-glucosamine 1-phosphate + CoA + H(+) [RHEA:13725]
